# Vesicle trafficking > exocytic trafficking > Exocyst complex

Organism: Dioscorea dumetorum
Source: MapMan bin assignment (PLAZA 5.0)

Vesicle trafficking > exocytic trafficking > Exocyst complex > component EXO70 (20):
DDU049G0048 DDU059G0108 DDU137G0002 DDU211G0007 DDU256G0194 DDU333G0018 DDU440G0063 DDU457G0004 DDU486G0010 DDU500G0234 DDU506G0183 DDU550G0389 DDU550G0624 DDU550G0954 DDU610G0027 DDU709G0014 DDU739G0531 DDU801G0092 DDU869G0009 DDU879G0499

Vesicle trafficking > exocytic trafficking > Exocyst complex > component SEC3 (8):
DDU097G0002, DDU556G0756, DDU556G1120, DDU556G1418, DDU693G0279, DDU712G0003, DDU712G0007, DDU761G0012

Vesicle trafficking > exocytic trafficking > Exocyst complex > component SEC5 (2):
DDU521G0161, DDU624G0001

Vesicle trafficking > exocytic trafficking > Exocyst complex > component SEC6 (1):
DDU274G0093

Vesicle trafficking > exocytic trafficking > Exocyst complex > component SEC8 (1):
- DDU524G0577

Vesicle trafficking > exocytic trafficking > Exocyst complex > component SEC10 (2):
DDU733G0009 DDU739G0084

Vesicle trafficking > exocytic trafficking > Exocyst complex > component SEC15 (5):
- DDU524G0121
- DDU693G0440
- DDU406G0004
- DDU857G0031
- DDU274G0376

Vesicle trafficking > exocytic trafficking > Exocyst complex > component EXO84 (3):
DDU479G0107, DDU509G0197, DDU693G0447

Identifier: 22.5.1
Parent bin: Vesicle trafficking > exocytic trafficking
Child terms with annotated genes: Vesicle trafficking > exocytic trafficking > Exocyst complex > component EXO70 (20); Vesicle trafficking > exocytic trafficking > Exocyst complex > component SEC3 (8); Vesicle trafficking > exocytic trafficking > Exocyst complex > component SEC5 (2); Vesicle trafficking > exocytic trafficking > Exocyst complex > component SEC6 (1); Vesicle trafficking > exocytic trafficking > Exocyst complex > component SEC8 (1); Vesicle trafficking > exocytic trafficking > Exocyst complex > component SEC10 (2); Vesicle trafficking > exocytic trafficking > Exocyst complex > component SEC15 (5); Vesicle trafficking > exocytic trafficking > Exocyst complex > component EXO84 (3)
